Nucleotide interconversion in Bacteroides salyersiae CL02T12C01
Subsystem of AGORA2 Bacteroides salyersiae CL02T12C01, a genome-scale metabolic model of Bacteroides salyersiae CL02T12C01, version 2.01. It holds 67 reactions and 52 genes.

- 2,3-cyclic UMP(1-) + H2O → 3-UMP(2-) + H+ in the cytosol. 2,3-Cyclic UMP 3-nucleotidohydrolase (EC 3.1.4.16), encoded by RB604_RS13300 or HMPREF1071_RS13110.
- 2,3-Cyclic CMP + H2O → 3-cmp + H+ in the cytosol. 2,3-Cyclic CMP 3-nucleotidohydrolase (EC 3.1.4.16), encoded by RB604_RS13300 or HMPREF1071_RS13110.
- 2,3-Cyclic AMP + H2O → 3-AMP(2-) + H+ in the cytosol. 2,3-Cyclic AMP 3-nucleotidohydrolase (EC 3.1.4.16), encoded by RB604_RS13300 or HMPREF1071_RS13110.
- 2,3-Cyclic GMP + H2O → 3-GMP + H+ in the cytosol. 2,3-Cyclic GMP 3-nucleotidohydrolase (EC 3.1.4.16), encoded by HMPREF1071_RS13110 or RB604_RS13300.
- AMP + ATP ⇌ 2 ADP in the cytosol. Adenylate Kinase (EC 2.7.4.3), encoded by 997887.3.316_17.peg.
- AMP + triphosphate(5-) ⇌ ADP + Diphosphate in the cytosol. adenylate kinase (Inorganic triphosphate) (EC 2.7.4.3), encoded by HMPREF1071_RS01505 or RB604_RS09900.
- AMP + GTP ⇌ ADP + GDP in the cytosol. Adentylate Kinase (GTP) (EC 2.7.4.10, 2.7.4.4), encoded by 997887.3.316_17.peg.
- ADPribose + H2O → AMP + 2 H+ + alpha-D-Ribose 5-phosphate in the cytosol. ADPribose Diphosphatase (EC 3.6.1.13), encoded by HMPREF1071_RS10295.
- Adenylylselenate + ATP → 3-Phosphoadenylylselenate + ADP + H+ in the cytosol. Adenylyl-Selenate Kinase (EC 2.7.1.25), encoded by RB604_RS05805.
- L-aspartate + GTP + IMP → N6-(1,2-Dicarboxyethyl)-AMP + GDP + 2 H+ + phosphate in the cytosol. Adenylosuccinate Synthase (EC 6.3.4.4), encoded by 997887.3.3465.peg.
- AMP + H2O → Adenine + alpha-D-Ribose 5-phosphate in the cytosol. AMP nucleosidase (EC 3.2.2.4), encoded by RB604_RS15865 or HMPREF1071_RS15295.
- Adenosine + phosphate ⇌ Adenine + alpha-D-Ribose 1-phosphate in the cytosol. Purine-Nucleoside Phosphorylase (Adenosine) (EC 2.4.2.1), encoded by (HMPREF1071_RS00625 or HMPREF1071_RS21865) or WP_007482468.1.
- phosphate + xanthosine ⇌ alpha-D-Ribose 1-phosphate + Xanthine in the cytosol. Purine-Nucleoside Phosphorylase (Xanthosine) (EC 2.4.2.-, 2.4.2.1), encoded by (HMPREF1071_RS21865 or HMPREF1071_RS00625) or WP_007482468.1.
- H2O + adenosine 3,5-bismonophosphate(4-) → AMP + phosphate in the cytosol. 3, 5-Bisphosphate Nucleotidase (EC 3.1.3.7, 3.1.3.97), encoded by HMPREF1071_RS12275.
- ATP + Cytidine → ADP + CMP + H+ in the cytosol. ATPcytidine 5-Phosphotransferase (EC 2.7.1.213, 2.7.1.48), encoded by (HMPREF1071_RS09775 or udk or HMPREF1071_RS11815) or HMPREF1071_RS07025.
- Cytidine + GTP → CMP + GDP + H+ in the cytosol. cytidine kinase (GTP) (EC 2.7.1.213, 2.7.1.48), encoded by (HMPREF1071_RS11815 or udk or HMPREF1071_RS09775) or HMPREF1071_RS07025.
- ATP + CMP ⇌ ADP + CDP in the cytosol. Cytidylate Kinase (CMP) (EC 2.7.4.14, 2.7.4.25), encoded by HMPREF1071_RS20820 or cmk or RB604_RS21280 or HMPREF1071_RS21305.
- AMP + CTP ⇌ ADP + CDP in the cytosol. adenylate kinase (CTP), encoded by 997887.3.316_17.peg.
- ATP + CDP ⇌ ADP + CTP in the cytosol. Nucleoside-Diphosphate Kinase (ATP:CDP) (EC 2.7.4.6), encoded by HMPREF1071_RS20315 or WP_007482116.1.
- CTP + Reduced thioredoxin → dCTP + H2O + Oxidized thioredoxin in the cytosol. ribonucleoside-triphosphate reductase (CTP) (EC 1.17.4.2), encoded by (HMPREF1071_RS08565 or HMPREF1071_RS21580) or WP_007479646.1.
- AMP + dCTP ⇌ ADP + dCDP in the cytosol. adenylate kinase (dCTP), encoded by 997887.3.316_17.peg.
- ATP + dCMP ⇌ ADP + dCDP in the cytosol. Cytidylate Kinase (dCMP) (EC 2.7.4.13, 2.7.4.14, 2.7.4.25), encoded by cmk or HMPREF1071_RS21305 or RB604_RS21280 or HMPREF1071_RS20820.
- ATP + dCDP ⇌ ADP + dCTP in the cytosol. Nucleoside-Diphosphate Kinase (ATP:dCDP) (EC 2.7.4.6), encoded by HMPREF1071_RS20315 or WP_007482116.1.
- ATP + dGMP ⇌ ADP + dGDP in the cytosol. Deoxyguanylate Kinase (dGMP:ATP) (EC 2.7.4.12, 2.7.4.13, 2.7.4.8), encoded by (WP_005933315.1 or HMPREF1071_RS21505) or thiL or (WP_005933315.1 or HMPREF1071_RS21505).
- AMP + dGTP ⇌ ADP + dGDP in the cytosol. adenylate kinase (dGTP), encoded by 997887.3.316_17.peg.
- ATP + dGDP ⇌ ADP + dGTP in the cytosol. Nucleoside-Diphosphate Kinase (ATP:dGDP) (EC 2.7.4.6), encoded by HMPREF1071_RS20315 or WP_007482116.1.
- ATP + Deoxyuridine → ADP + dUMP + H+ in the cytosol. Deoxyuridine Kinase (ATP:Deoxyuridine) (EC 2.7.1.145, 2.7.1.21), encoded by (RB604_RS07510 or HMPREF1071_RS03965) or WP_005923589.1.
- dUMP + 5,10-Methylenetetrahydrofolate → 7,8-Dihydrofolate + dTMP in the cytosol. Thymidylate Synthase (EC 2.1.1.45), encoded by 997887.3.4523_20.peg.
- ATP + dTMP → ADP + dTDP in the cytosol. DTMP Kinase (EC 2.7.4.12, 2.7.4.13, 2.7.4.9), encoded by thiL.
- AMP + dTTP ⇌ ADP + dTDP in the cytosol. adenylate kinase (dTTP), encoded by 997887.3.316_17.peg.
- ATP + dTDP ⇌ ADP + dTTP in the cytosol. Nucleoside-Diphosphate Kinase (ATP:dTDP) (EC 2.7.4.6), encoded by HMPREF1071_RS20315 or WP_007482116.1.
- ATP + dUMP ⇌ ADP + dUDP in the cytosol. ATP:dUMP Phosphotransferase (EC 3.2.1.18), encoded by HMPREF1071_RS21505 or WP_005933315.1.
- AMP + dUTP ⇌ ADP + dUDP in the cytosol. adenylate kinase (dUTP), encoded by 997887.3.316_17.peg.
- ATP + dUDP ⇌ ADP + dUTP in the cytosol. Nucleoside-Diphosphate Kinase (ATP:dUDP) (EC 2.7.4.6), encoded by HMPREF1071_RS20315 or WP_007482116.1.
- Deoxyuridine + phosphate ⇌ 2-Deoxy-D-ribose 1-phosphate + uracil in the cytosol. Deoxyuridine Phosphorylase (EC 2.4.2.1, 2.4.2.2, 2.4.2.3, 2.4.2.4), encoded by (HMPREF1071_RS00625 or HMPREF1071_RS21865) or WP_007482468.1.
- H2O + IMP + NAD+ → H+ + NADH + Xanthosine 5-phosphate in the cytosol. IMP Dehydrogenase (EC 1.1.1.205), encoded by 997887.3.483_19.peg.
- ATP + L-glutamine + H2O + Xanthosine 5-phosphate → AMP + L-glutamate + GMP + 2 H+ + Diphosphate in the cytosol. GMP Synthase (EC 6.3.5.2), encoded by 997887.3.3738_17.peg or 997887.3.4755_17.peg.
- ATP + GMP ⇌ ADP + GDP in the cytosol. Guanylate Kinase (GMP:ATP) (EC 2.7.4.8), encoded by (HMPREF1071_RS21505 or WP_005933315.1) or (WP_005933315.1 or HMPREF1071_RS21505).
- dATP + GMP ⇌ dADP + GDP in the cytosol. guanylate kinase (GMPdATP) (EC 2.7.4.8), encoded by HMPREF1071_RS21505 or WP_005933315.1.
- AMP + dATP ⇌ ADP + dADP in the cytosol. adenylate kinase (dATP), encoded by 997887.3.316_17.peg.
- ATP + dADP ⇌ ADP + dATP in the cytosol. Nucleoside-Diphosphate Kinase (ATP:dADP) (EC 2.7.4.6), encoded by HMPREF1071_RS20315 or WP_007482116.1.
- ATP + dAMP(2-) ⇌ ADP + dADP in the cytosol. ATP:AMP Phosphotransferase Ec:2.7.4.11, encoded by RB604_RS09900 or HMPREF1071_RS01505.
- GMP + H2O → Guanosine + phosphate in the cytosol. 5-Nucleotidase (GMP) (EC 3.1.3.5), encoded by HMPREF1071_RS04340 or RB604_RS07130 or HMPREF1071_RS13110 or HMPREF1071_RS04345.
- Guanosine + H2O + H+ ⇌ Ammonium + xanthosine in the cytosol. Guanosine Aminohydrolase (EC 3.5.4.15), encoded by HMPREF1071_RS19730.
- H2O + Xanthosine 5-phosphate → phosphate + xanthosine in the cytosol. 5-Nucleotidase (XMP) (EC 3.1.3.5), encoded by RB604_RS07130 or HMPREF1071_RS04340 or HMPREF1071_RS04345 or HMPREF1071_RS13110.
- ATP + GDP ⇌ ADP + GTP in the cytosol. Nucleoside-Diphosphate Kinase (ATP:GDP) (EC 2.7.4.6), encoded by HMPREF1071_RS20315 or WP_007482116.1.
- ATP + dIDP ⇌ ADP + dITP(4-) in the cytosol. Nucleoside-Diphosphate Kinase (ATP:DIDP) (EC 2.7.4.6), encoded by WP_007482116.1.
- ATP + UDP ⇌ ADP + UTP in the cytosol. Nucleoside-Diphosphate Kinase (ATP:UDP) (EC 2.7.4.6), encoded by 997887.3.4289_16.peg.
- ATP + Ammonium + UTP → ADP + CTP + 2 H+ + phosphate in the cytosol. CTP Synthase (NH3) (EC 6.3.4.2), encoded by (RB604_RS00855 or HMPREF1071_RS16010) or (RB604_RS06665 or HMPREF1071_RS05490).
- Cytidine + UTP → CMP + H+ + UDP in the cytosol. UTPcytidine 5-phosphotransferase (EC 2.7.1.48), encoded by (HMPREF1071_RS09775 or udk or HMPREF1071_RS11815) or HMPREF1071_RS07025.
- Reduced thioredoxin + UTP → dUTP + H2O + Oxidized thioredoxin in the cytosol. ribonucleoside-triphosphate reductase (UTP) (EC 1.17.4.2), encoded by (HMPREF1071_RS21580 or HMPREF1071_RS08565) or WP_007479646.1.
- AMP + UTP ⇌ ADP + UDP in the cytosol. Uridine triphosphate:AMP phosphotransferase (EC 2.7.4.10), encoded by 997887.3.316_17.peg.
- ATP + Nucleoside phosphate ⇌ ADP + Nucleoside diphosphate in the cytosol. ATP:nucleoside-phosphate phosphotransferase, encoded by WP_005933315.1 or HMPREF1071_RS21505.
- dAMP(2-) + H2O → 2-deoxyadenosine + phosphate in the cytosol. 5-Nucleotidase (dAMP) (EC 3.1.3.5, 3.1.3.89), encoded by HMPREF1071_RS04340 or RB604_RS07130 or HMPREF1071_RS04345 or HMPREF1071_RS13110.
- AMP + H2O → Adenosine + phosphate in the cytosol. 5-Nucleotidase (AMP) (EC 3.1.3.5), encoded by HMPREF1071_RS04345 or HMPREF1071_RS13110 or HMPREF1071_RS04340 or RB604_RS07130.
- Adenosine + ATP → ADP + AMP + H+ in the cytosol. Adenosine Kinase (EC 2.7.1.20, 2.7.1.74), encoded by HMPREF1071_RS00455 or WP_007478290.1.
- dGMP + H2O → Deoxyguanosine + phosphate in the cytosol. 5-Nucleotidase (dGMP) (EC 3.1.3.5, 3.1.3.89), encoded by HMPREF1071_RS13110 or HMPREF1071_RS04345 or RB604_RS07130 or HMPREF1071_RS04340.
- H2O + Guanosine 3,5-bis(diphosphate) → GDP + Diphosphate in the cytosol. guanosine-3,5-bis(diphosphate) 3-diphosphatase (EC 3.1.7.2), encoded by HMPREF1071_RS03425.
- ATP + Reduced thioredoxin → dATP + H2O + Oxidized thioredoxin in the cytosol. ribonucleoside-triphosphate reductase (ATP) (EC 1.17.4.2), encoded by (HMPREF1071_RS08565 or HMPREF1071_RS21580) or WP_007479646.1.
- GTP + Reduced thioredoxin → dGTP + H2O + Oxidized thioredoxin in the cytosol. ribonucleoside-triphosphate reductase (GTP) (EC 1.17.4.2), encoded by (HMPREF1071_RS08565 or HMPREF1071_RS21580) or WP_007479646.1.
- ATP + H+ + sulfate → 5-adenylyl sulfate(2-) + Diphosphate in the cytosol. Sulfate Adenylyltransferase (EC 2.7.7.4), encoded by 997887.3.2599_10.peg or 997887.3.2600_9.peg.
- 5-adenylyl sulfate(2-) + ATP → ADP + H+ + Phosphoadenosine phosphosulfate in the cytosol. Adenylyl-Sulfate Kinase (EC 2.7.1.25), encoded by 997887.3.2598.peg.
- ATP + Thymidine → ADP + dTMP + H+ in the cytosol. Thymidine Kinase (ATP:Thymidine) (EC 2.7.1.145, 2.7.1.21), encoded by (HMPREF1071_RS03965 or RB604_RS07510) or WP_005923589.1.
- ATP + UMP ⇌ ADP + UDP in the cytosol. UMP Kinase (EC 2.7.4.14, 2.7.4.22, 2.7.4.4), encoded by (HMPREF1071_RS01505 or RB604_RS09900) or (HMPREF1071_RS21505 or WP_005933315.1).
- H2O + Hypoxanthine + O2 → Hydrogen peroxide + Xanthine in the cytosol. Hypoxanthine:Oxygen Oxidoreductase (EC 1.17.3.2), encoded by WP_007479646.1.
- Cytidine + ITP(3-) → CMP + H+ + IDP(3-) in the cytosol. ITPcytidine 5-phosphotransferase (EC 2.7.4.14), encoded by (RB604_RS21280 or HMPREF1071_RS21305 or cmk or HMPREF1071_RS20820) or HMPREF1071_RS07025.
- ATP + IDP(3-) ⇌ ADP + ITP(3-) in the cytosol. Nucleoside-Diphosphate Kinase (ATP:IDP) (EC 2.7.4.6), encoded by HMPREF1071_RS20315 or WP_007482116.1.

Genes: RB604_RS13300, HMPREF1071_RS13110, 997887.3.316_17.peg, HMPREF1071_RS01505, RB604_RS09900, HMPREF1071_RS00455, WP_007478290.1, HMPREF1071_RS10295, RB604_RS05805, 997887.3.2598.peg, 997887.3.3465.peg, RB604_RS15865, HMPREF1071_RS15295, HMPREF1071_RS12275, RB604_RS00855, HMPREF1071_RS16010, RB604_RS06665, HMPREF1071_RS05490, HMPREF1071_RS09775, udk, HMPREF1071_RS11815, HMPREF1071_RS07025, RB604_RS21280, HMPREF1071_RS21305, cmk, HMPREF1071_RS20820, WP_005933315.1, HMPREF1071_RS21505, thiL, RB604_RS07510, HMPREF1071_RS03965, WP_005923589.1, HMPREF1071_RS00625, HMPREF1071_RS21865, WP_007482468.1, 997887.3.3738_17.peg, 997887.3.4755_17.peg, 997887.3.483_19.peg, HMPREF1071_RS20315, WP_007482116.1, 997887.3.4289_16.peg, RB604_RS07130, HMPREF1071_RS04340, HMPREF1071_RS04345, HMPREF1071_RS03425, HMPREF1071_RS08565, HMPREF1071_RS21580, WP_007479646.1, 997887.3.2599_10.peg, 997887.3.2600_9.peg, 997887.3.4523_20.peg, HMPREF1071_RS19730